2315729.3 (emmamglass/ProbioticsAndWomensHealth): Phenylalanine, tyrosine and tryptophan biosynthesis
Organism: Paenibacillus ottowii
19 reactions and 32 genes.
The model file names no subsystems; reactions are grouped by the subsystem or pathway that their identifiers have in BiGG, VMH, KEGG or MetaCyc, so a group may be only a fragment of its pathway.
Identifiers like ppq:PPSQR21_015520 are KEGG genes, often of other species, which seem to stand in for this genome's matching genes.

reaction | equation | compartment | EC | gene rule | PMID
rxn38069_c: Dahpsyn-Rxn.N | D-Erythrose4-phosphate + H2O + Phosphoenolpyruvate → DAHP + Phosphate | cytosol | 2.5.1.54, 4.1.2.15 | ppq:PPSQR21_015520 or ppm:PPSC2_05365 | -
rxn32559_c: 3-Dehydroquinate-Synthase-Rxn.D | DAHP → Phosphate + 5-Dehydroquinate | cytosol | 4.2.3.4 | ppm:PPSC2_14585 | -
rxn30580_c: 3-DEHYDROQUINATE-DEHYDRATASE-RXN | 5-Dehydroquinate ⇌ 3-Dehydroshikimate + H2O | cytosol | 4.2.1.10 | puv:PUV_21100 or ppq:PPSQR21_009290 | -
rxn27110_c: Shikimate 5-Dehydrogenase | Shikimate + NADP ⇌ NADPH + H+ + 3-Dehydroshikimate | cytosol | 1.1.1.25, 1.1.1.282 | puv:PUV_21100 or ppq:PPSQR21_034570 or msu:MS0133 | -
rxn19253_c: L-Arogenate hydro-lyase (decarboxylating) | Pretyrosine + H+ → H2O + CO2 + L-Phenylalanine | cytosol | 4.2.1.51, 4.2.1.91 | spt:SPA1000 or ppm:PPSC2_19320 or ful:C4N20_13790 or svc:STVA_04140 or pge:LG71_10090 or exu:ESP131_08680 or pru:PRU_0284 or bbay:A4V04_08065 | -
rxn38710_c: ATP:shikimate 3-phosphotransferase | ATP + Shikimate ⇌ 3-phosphoshikimate + ADP + H+ | cytosol | 2.7.1.71 | ppo:PPM_0874 | -
rxn33166_c: 3-Phosphoshikimate 1-Carboxyvinyltransferase | Phosphoenolpyruvate + 3-phosphoshikimate → Phosphate + 5-O--1-Carboxyvinyl-3-phosphoshikimate | cytosol | 2.5.1.19 | elt:FGE20_03965 or ppq:PPSQR21_031240 | -
rxn32460_c: Chorismate Synthase | 5-O--1-Carboxyvinyl-3-phosphoshikimate → Phosphate + Chorismate | cytosol | 4.2.3.5 | ppq:PPSQR21_029020 | -
rxn33299_c: Chorismate Mutase | Chorismate → Prephenate | cytosol | 5.4.99.5 | ppm:PPSC2_14580 or ppm:PPSC2_05365 or ppm:PPSC2_19335 | -
rxn33346_c: Prephenate Dehydratase | H+ + Prephenate → H2O + CO2 + Phenylpyruvate | cytosol | 4.2.1.51, 4.2.1.91 | spt:SPA1000 or ppm:PPSC2_19320 or ful:C4N20_13790 or svc:STVA_04140 or pge:LG71_10090 or exu:ESP131_08680 or pru:PRU_0284 or bbay:A4V04_08065 | -
rxn33078_c: Prephenate Dehydrogenase | NAD + Prephenate → NADH + CO2 + p-hydroxyphenylpyruvate | cytosol | 1.3.1.12 | ppm:PPSC2_14540 | -
rxn37694_c: L-arogenate:2-oxoglutarate aminotransferase | Oxaloacetate + Pretyrosine ⇌ L-Aspartate + Prephenate | cytosol | 2.6.1.57, 2.6.1.78 | mdv:C5Q96_00430 | -
rxn38043_c: ANS | L-Glutamine + Chorismate → Anthranilate + Pyruvate + L-Glutamate + H+ | cytosol | 4.1.3.27 | ppq:PPSQR21_028990 or daq:DAQ1742_01799 | -
rxn38274_c: ANPRT | Anthranilate + PRPP → PPi + H+ + N-5-phosphoribosyl-anthranilate | cytosol | 2.4.2.18 | ppq:PPSQR21_028980 or daa:AKL17_1428 or ppm:PPSC2_15740 | -
rxn28082_c: Pra Isomerase | N-5-phosphoribosyl-anthranilate ⇌ 1-(2-carboxyphenylamino)-1-deoxyribulose 5-phosphate | cytosol | 5.3.1.24 | ppm:PPSC2_14560 | -
rxn33706_c: 1-(2-Carboxyphenylamino)-1-deoxy-D-ribulose-5-phosphate | H+ + 1-(2-carboxyphenylamino)-1-deoxyribulose 5-phosphate → H2O + CO2 + Indoleglycerol phosphate | cytosol | 4.1.1.48 | ppoy:RE92_22140 | -
rxn33281_c: (1S,2R)-1-C-(Indol-3-Yl)Glycerol 3-Phosphate D-Glyceraldehyde-3-Phosphate-Lyase | Indoleglycerol phosphate ⇌ indol + Glyceraldehyde3-phosphate | cytosol | 4.1.2.8, 4.2.1.20 | ppy:PPE_02737 or ppm:PPSC2_14550 | -
rxn30979_c: L-Serine hydro-lyase (adding indoleglycerol-phosphate) | L-Serine + indol → L-Tryptophan + H2O | cytosol | 4.2.1.122, 4.2.1.20 | ppy:PPE_02737 or ppm:PPSC2_14550 | -
rxn32242_c: Chorismate Pyruvate-Lyase (Amino-Accepting; Anthranilate-Forming) | NH3 + Chorismate → H2O + Pyruvate + H+ + Anthranilate | cytosol | 4.1.3.27 | ppq:PPSQR21_028990 or daq:DAQ1742_01799 | -